EMBL GEMs Herbidospora mongoliensis NBRC 105882: Sulfur metabolism
Organism: Herbidospora mongoliensis NBRC 105882
5 reactions and 3 genes.
The model file names no subsystems; reactions are grouped by the subsystem or pathway that their identifiers have in BiGG, VMH, KEGG or MetaCyc, so a group may be only a fragment of its pathway.

- Reduced FMN + O2 + Taurine => Aminoacetaldehyde + FMN + H+ + H2O + Sulfite in the cytosol. FMNH2 dependent monooxygenase, encoded by WP_066362302.1.
- 5 H+ + 3 Nicotinamide adenine dinucleotide phosphate - reduced + Sulfite => 3 H2O + Hydrogen sulfide + 3 Nicotinamide adenine dinucleotide phosphate in the cytosol. Sulfite reductase (NADPH2) (EC 1.8.1.2), no gene assigned.
- H2O + Bimane conjugated mycothiol (mtb) => 1D-myo-inositol 2-deoxy-D-glucopyranoside + Acetyl-cystine-bimane in the cytosol. MSHAMID, encoded by WP_066371601.1.
- Acetyl-CoA + Cys-1D-myo-inositol 2-deoxy-D-glucopyranoside => Coenzyme A + Mycothiol (reduced) in the cytosol. Mycothiol synthase, encoded by WP_066368699.1.
- 3 H2O + 3 Nicotinamide adenine dinucleotide phosphate + Methanethiol <=> 4 H+ + Methanesulfonate + 3 Nicotinamide adenine dinucleotide phosphate - reduced in the cytosol. Metanesulfonate reductase  NADPH2 (EC 1.8.2.2), no gene assigned.